L-cysteine biosynthesis in Syntrophus gentianae

Class: Amino-acid biosynthesis. Proteins placed by automatic annotation (unreviewed entries).

Sub-pathway: L-cysteine from L-serine
Step 2 of 2: cysteine synthase (EC 2.5.1.47). Genes: cysS (SAMN04489760_10295, A0A1H7UTH2), SAMN04489760_11230 (A0A1H7XVV9), SAMN04489760_1437 (A0A1H8AZ15)
  O-acetyl-L-serine + hydrogen sulfide = L-cysteine + acetate [RHEA:14829]
